EMBL GEMs Actinopolyspora mortivallis DSM 44261 HS 1: genome-scale metabolic model of Actinopolyspora mortivallis DSM 44261 HS 1
Built automatically with CarveMe from the RefSeq genome (Machado et al. 2018, PMID 30192979).

The model has 1424 reactions, 1035 metabolites and 791 genes. Metabolites by compartment: cytosol 760, periplasm 144, extracellular space 131.
The model file names no subsystems; reactions are grouped by the subsystem or pathway that their identifiers have in BiGG, VMH, KEGG or MetaCyc, so a group may be only a fragment of its pathway.

Subsystems (reactions, genes):
- Exchange and demand reactions: 133, 0
- Cofactor and Prosthetic Group Biosynthesis: 125, 117
- Transport, Inner Membrane: 106, 54
- Cell Envelope Biosynthesis: 103, 37
- Nucleotide Salvage Pathway: 80, 58
- Glycerophospholipid metabolism: 78, 15
- Alternate Carbon Metabolism: 69, 68
- Transport: 66, 49
- Membrane Lipid Metabolism: 51, 20
- Transport, Outer Membrane Porin: 42, 1
- Transport, extracellular: 34, 24
- Arginine and proline metabolism: 30, 34
- Inorganic Ion Transport and Metabolism: 20, 17
- Purine and Pyrimidine Biosynthesis: 19, 22
- Tyrosine, Tryptophan, and Phenylalanine Metabolism: 19, 21
- Reactions with no subsystem: 19, 11
- Methionine Metabolism: 18, 13
- Glycolysis / Gluconeogenesis: 16, 23
- Histidine metabolism: 16, 20
- Oxidative Phosphorylation: 16, 23
- Valine, leucine, and isoleucine metabolism: 15, 13
- Folate Metabolism: 15, 11
- Threonine and Lysine Metabolism: 13, 21
- Murein Recycling: 12, 17
- Citric Acid Cycle: 12, 17
- Membrane Metabolism: 12, 4
- Transport, Outer Membrane: 10, 1
- Cysteine Metabolism: 10, 15
- Glycine and Serine Metabolism: 10, 14
- Pentose phosphate pathway: 10, 13
- Pyruvate metabolism: 9, 8
- Murein Biosynthesis: 9, 4
- Aromatic Compounds Degradation, B Ketoadipate pathway: 7, 7
- Nitrogen metabolism: 7, 5
- Aromatic Compound degradation: 7, 4
- Fatty Acid Metabolism: 7, 5
- Anaplerotic Reactions: 7, 8
- PHAs Metabolism: 6, 1
- Vitamins and Cofactor Biosynthesis: 6, 4
- Redox Metabolism: 6, 6
- Carbohydrates and related molecules: 6, 3
- Lysine metabolism: 6, 4
- Amino acids and related molecules: 6, 6
- Fatty acid activation: 6, 7
- 4 hydroxyphenylacetate catabolism: 5, 2
- Lipids: 5, 4
- Alanine and Aspartate Metabolism: 5, 7
- Polyprenyl Metabolism: 5, 2
- Glutamate metabolism: 5, 6
- Glyoxylate Metabolism: 5, 4
- Nucleotide Metabolism: 4, 4
- Methylglyoxal Metabolism: 4, 10
- Pyrimidine metabolism: 4, 3
- Glycine, serine, alanine, and threonine metabolism: 4, 3
- Sulfur metabolism: 4, 2
- Aromatic Acid Breakdown: 3, 2
- Fatty Acid Degradation: 3, 8
- Amino Acid Metabolism: 3, 5
- Valine, leucine and isoleucine degradation: 3, 2
- Fructose and mannose metabolism: 3, 2
- Phosphate and sulfur: 3, 1
- Membrane bioenergetics: 3, 1
- Galactose metabolism: 3, 1
- TCA cycle: 3, 7
- Tyrosine metabolism: 2, 1
- Propanoate metabolism: 2, 5
- Purine synthesis: 2, 1
- Glycerolipid metabolism: 2, 3
- Purine metabolism: 2, 1
- Glycine, serine and threonine metabolism: 2, 3
- Starch and sucrose metabolism: 2, 3
- Butanoate metabolism: 2, 2
- Other Amino Acid Metabolism: 2, 2
- Secondary transporters: 2, 0
- Folate biosynthesis: 2, 1
- Riboflavin metabolism: 2, 3
- Glucan Metabolism: 2, 2
- Glyoxylate and dicarboxylate metabolism: 2, 6
- Channel-type facilitator: 2, 6
- Biomass and maintenance functions: 2, 3
- Gluconeogenesis: 2, 3
- Cofactor Metabolism: 2, 2
- Xylan Metabolism: 2, 2
- Benzoate degradation: 1, 1
- Pentose and glucuronate interconversions: 1, 1
- Aminosugars metabolism: 1, 1
- Nucleotides and nucleic acids: 1, 0
- Thiamine metabolism: 1, 1
- IMP Biosynthesis: 1, 3
- Ubiquinone Biosynthesis: 1, 1
- beta-Alanine metabolism: 1, 0
- ATP-driven transport: 1, 3
- Urea cycle/amino group metabolism: 1, 1
- Alternate Carbon and Nitrogen source, Amines and Polyamines Metabolism: 1, 1
- Coenzymes and prosthetic groups: 1, 1
- Fatty acid synthesis: 1, 0
- Methane metabolism: 1, 2
- Respiratory chain: 1, 2
- One carbon pool by folate: 1, 2
- Central Metabolism: 1, 1
- Terpenoid backbone biosynthesis: 1, 1
- Laminarine Metabolism: 1, 2
- Inositol phosphate metabolism: 1, 1
- 1 2 Propanediol Catabolism: 1, 1
- Inositol Metabolism: 1, 1
- Nicotinate and nicotinamide metabolism: 1, 1
- Other: 1, 0
- NAD Metabolism: 1, 0
- Respiration: 1, 1
- CoA Biosynthesis: 1, 1
- Vitamin B6 metabolism: 1, 2
- Pyridoxine Metabolism: 1, 1
- Alternate Carbon source: 1, 0
- Nucleotides: 1, 2
- Oxidoreduction of electron transfer metabolites: 1, 1
- Cofactor and Prosthetic Group Metabolism: 1, 3
- Tryptophan metabolism: 1, 2
- UREA CYCLE: 1, 3

Biomass reaction Biomass reaction: 0.000215957 10-Formyltetrahydrofolate + 0.497466 L-Alanine + 0.000215957 S-Adenosyl-L-methionine + 0.286451 L-Arginine + 0.233442 L-Asparagine + 0.233442 L-Aspartate + 52.4155 ATP + 0.00504062 Calcium + 0.00504062 Chloride + 0.000557809 Coenzyme A + 9.68419e-05 Co2+ + 0.129292 CTP + 0.000686609 Cu2+ + 0.0886878 L-Cysteine + 0.0253397 DATP + 0.0261638 DCTP + 0.0261638 DGTP + 0.0253397 DTTP + 0.000215957 Flavin adenine dinucleotide oxidized + 0.00650293 Fe2+ + 0.00756142 Fe3+ + 0.254849 L-Glutamine + 0.254849 L-Glutamate + 0.59329 Glycine + 0.208303 GTP + 47.0666 H2O + 0.0917461 L-Histidine + 0.281354 L-Isoleucine + 0.189029 Potassium + 0.436303 L-Leucine + 0.332324 L-Lysine + 0.148832 L-Methionine + 0.00840103 Magnesium + 0.000215957 5,10-Methylenetetrahydrofolate + 0.000669178 Mn2+ + 9.68419e-05 Menaquinol 8 + 0.00177318 Nicotinamide adenine dinucleotide + 0.000432883 Nicotinamide adenine dinucleotide phosphate + 0.179414 L-Phenylalanine + 0.214074 L-Proline + 0.000215957 Pyridoxal 5'-phosphate + 0.000215957 Riboflavin + 0.208977 L-Serine + 0.004201 Sulfate + 0.000215957 5,6,7,8-Tetrahydrofolate + 0.000215957 Thiamine diphosphate + 0.245675 L-Threonine + 0.0550478 L-Tryptophan + 0.133541 L-Tyrosine + 0.0968419 Undecaprenyl-diphospho-N-acetylmuramoyl-(N-acetylglucosamine)-L-ala-D-glu-meso-2,6-diaminopimeloyl-D-ala-D-ala + 0.139553 UTP + 0.409798 L-Valine + 0.000330231 Zinc => 52.2462 ADP + 52.2462 H+ + 52.242 Phosphate + 0.749462 Diphosphate